phosphatidylcholine acyl editing

Organism: Brassica rapa ssp. Pekinensis
Source: ChinesecabbageCyc enzyme list, placed on PMN pathways by enzyme name (computationally predicted pathway/genome database)

Reactions in order:
1. a phosphatidylcholine + H2O => a 1-lysophosphatidylcholine + a fatty acid + H+ (EC 3.1.1.32; PHOSPHOLIPASE-A1-RXN)
   enzyme: phospholipase A1, encoded by BRAA03G016490.3.5C, BRAA03G016840.3.5C, BRAA09G016800.3.5C, BRAA03G047780.3.5C, BRAA03G049040.3.5C, BRAA03G049700.3.5C, BRAA09G032250.3.5C, BRAA09G034990.3.5C, BRAA09G036180.3.5C, BRAA09G041460.3.5C, BRAA09G043850.3.5C, BRAA04G022950.3.5C, BRAA10G023120.3.5C, BRAA04G031130.3.5C, BRAA05G003200.3.5C, BRAA05G004730.3.5C, BRAA09G062000.3.5C, BRAA09G063370.3.5C, BRAA05G013150.3.5C, BRAA05G013780.3.5C, BRAA10G004470.3.5C, BRAA10G004890.3.5C, BRAA10G005460.3.5C, BRAA10G008630.3.5C, BRAA05G042960.3.5C, BRAA06G002720.3.5C, BRAA10G021580.3.5C, BRAA10G021590.3.5C, BRAA01G010110.3.5C, BRAA01G011140.3.5C, BRAA01G019720.3.5C, BRAA07G010860.3.5C, BRAA01G045060.3.5C, BRAA02G007890.3.5C, BRAA08G010390.3.5C, BRAA08G013530.3.5C, BRAA08G027090.3.5C, BRAA08G032520.3.5C, BRAA08G034600.3.5C
2. a phosphatidylcholine + H2O => a 2-lysophosphatidylcholine + a fatty acid + H+ (EC 3.1.1.4; PHOSPHOLIPASE-A2-RXN)
   enzyme: phosphatidylcholine sn-2 acylhydrolase, encoded by BRAA03G020720.3.5C, BRAA03G026040.3.5C, BRAA09G012470.3.5C, BRAA09G032250.3.5C, BRAA03G061680.3.5C, BRAA03G061690.3.5C, BRAA04G000230.3.5C, BRAA09G043850.3.5C, BRAA10G023120.3.5C, BRAA09G047690.3.5C, BRAA04G028770.3.5C, BRAA09G054230.3.5C, BRAA05G006600.3.5C, BRAA05G017360.3.5C, BRAA10G008630.3.5C, BRAA01G001750.3.5C, BRAA01G001760.3.5C, BRAA01G001770.3.5C, BRAA01G007900.3.5C, BRAA01G008160.3.5C, BRAA07G001120.3.5C, BRAA07G012530.3.5C, BRAA07G022690.3.5C, BRAA08G019050.3.5C
3. a phosphatidylcholine + coenzyme A <=> an acyl-CoA + a 2-lysophosphatidylcholine (EC 2.3.1.23; 2.3.1.23-RXN)
   enzyme: 1-acylglycerophosphocholine O-acyltransferase, encoded by BRAA09G015900.3.5C, BRAA03G032550.3.5C, BRAA09G066810.3.5C, BRAA06G009140.3.5C, BRAA02G025670.3.5C
   follows step 1
4. a long-chain fatty acid + coenzyme A + ATP => a long-chain fatty acyl-CoA + diphosphate + AMP (EC 6.2.1.3; RXN-7904)
   enzyme: Very long-chain acyl-CoA synthetase, encoded by BRAA09G013200.3.5C, BRAA09G014340.3.5C, BRAA03G032870.3.5C, BRAA03G042150.3.5C, BRAA09G028630.3.5C, BRAA05G000580.3.5C, BRAA05G000600.3.5C, BRAA05G008980.3.5C, BRAANNG003360.3.5C, BRAA05G020330.3.5C, BRAA05G032010.3.5C, BRAA05G040520.3.5C, BRAA06G017980.3.5C, BRAA06G035200.3.5C, BRAA01G014590.3.5C, BRAA07G016140.3.5C, BRAA01G025790.3.5C, BRAA07G027990.3.5C, BRAA01G037340.3.5C, BRAA02G029660.3.5C
   follows step 2, 1

Genes (84): BRAA03G016490.3.5C, BRAA03G016840.3.5C, BRAA09G016800.3.5C, BRAA03G047780.3.5C, BRAA03G049040.3.5C, BRAA03G049700.3.5C, BRAA09G032250.3.5C, BRAA09G034990.3.5C, BRAA09G036180.3.5C, BRAA09G041460.3.5C, BRAA09G043850.3.5C, BRAA04G022950.3.5C, BRAA10G023120.3.5C, BRAA04G031130.3.5C, BRAA05G003200.3.5C, BRAA05G004730.3.5C, BRAA09G062000.3.5C, BRAA09G063370.3.5C, BRAA05G013150.3.5C, BRAA05G013780.3.5C, BRAA10G004470.3.5C, BRAA10G004890.3.5C, BRAA10G005460.3.5C, BRAA10G008630.3.5C, BRAA05G042960.3.5C, BRAA06G002720.3.5C, BRAA10G021580.3.5C, BRAA10G021590.3.5C, BRAA01G010110.3.5C, BRAA01G011140.3.5C, BRAA01G019720.3.5C, BRAA07G010860.3.5C, BRAA01G045060.3.5C, BRAA02G007890.3.5C, BRAA08G010390.3.5C, BRAA08G013530.3.5C, BRAA08G027090.3.5C, BRAA08G032520.3.5C, BRAA08G034600.3.5C, BRAA03G020720.3.5C, BRAA03G026040.3.5C, BRAA09G012470.3.5C, BRAA03G061680.3.5C, BRAA03G061690.3.5C, BRAA04G000230.3.5C, BRAA09G047690.3.5C, BRAA04G028770.3.5C, BRAA09G054230.3.5C, BRAA05G006600.3.5C, BRAA05G017360.3.5C, BRAA01G001750.3.5C, BRAA01G001760.3.5C, BRAA01G001770.3.5C, BRAA01G007900.3.5C, BRAA01G008160.3.5C, BRAA07G001120.3.5C, BRAA07G012530.3.5C, BRAA07G022690.3.5C, BRAA08G019050.3.5C, BRAA09G015900.3.5C, BRAA03G032550.3.5C, BRAA09G066810.3.5C, BRAA06G009140.3.5C, BRAA02G025670.3.5C, BRAA09G013200.3.5C, BRAA09G014340.3.5C, BRAA03G032870.3.5C, BRAA03G042150.3.5C, BRAA09G028630.3.5C, BRAA05G000580.3.5C, BRAA05G000600.3.5C, BRAA05G008980.3.5C, BRAANNG003360.3.5C, BRAA05G020330.3.5C, BRAA05G032010.3.5C, BRAA05G040520.3.5C, BRAA06G017980.3.5C, BRAA06G035200.3.5C, BRAA01G014590.3.5C, BRAA07G016140.3.5C, BRAA01G025790.3.5C, BRAA07G027990.3.5C, BRAA01G037340.3.5C, BRAA02G029660.3.5C

Identifier: PWY-6803
Pathway class: Fatty Acid and Lipid Biosynthesis
Linked pathways: a long-chain fatty acyl-CoA -> diacylglycerol and triacylglycerol biosynthesis; an acyl-CoA -> diacylglycerol and triacylglycerol biosynthesis
Evidence in the reference record: computational

Summary (from the reference record of this pathway):
Triacyglycerols (TAG) from vegetable oils are a major source of essential fatty acids in human diet, namely polyunsaturated fatty acids (PUFA) linoleate (18:2) and linolenate (18:3). In oilseeds, TAG is synthesized via the Kennedy pathway, where the precursor diacylglycerol (DAG) is de novo synthesized from glycerol-3-phosphate. In addition to the Kennedy pathway, there are several other paths supplying DAG for TAG biosynthesis during seed development in plants [PMID 19329563]. They involve a reverse activity of CDP-choline:1,2-diacylglycerol cholinephosphotransferas, and/or a novel enzyme phosphatidylcholine:diacylglycerol cholinephosphotransferase. Since further desaturation of 18:1 to form 18:2 and 18:3 occurs mainly in phosphatidylcholine (PC), these alternative paths can provide PC-derived DAG species which are enriched in PUFA for TAG synthesis. Further more, an acyl editing (acyl exchange) mechanism also exists that can further enrich PUFA in oilseed TAG [PMID 19329563]. Acyl exchange between acyl-CoA and PC has been detected in a number of plant species including microsomal preparations of developing safflower cotyledons [PMID 6497849] and developing soybean embryos [PMID 19329563]. Further experiments are required to reveal whether a reverse activity of acyl-CoA:lysophosphatidylcholine acyltransferase (LPCAT, 2.3.1.23) or a phospholipase A (3.1.1.4, 3.1.1.32), or both are involved in acyl-CoA and lysophosphatidylcholine generation [PMID 19329563]. In either case, PC-derived acyl-CoAs, which are rich in PUFA, can feed into the Kennedy pathway for TAG synthesis. Lysophosphatidylcholines can be converted back to PC to replenish the PC pool by the forward reaction of 2.3.1.23. In addition, in the forward reaction de novo synthesized acyl-CoAs can be incorporated into PC.
